Biosynthesis of various antibiotics - Candidatus Nitrospira inopinata
KEGG pathway nio00998
Organism: Candidatus Nitrospira inopinata (Prokaryotes > Bacteria > Nitrospirota > Nitrospira)
Derived from the reference map by orthology, which does not show that the pathway is active here.
Class: Metabolism > Biosynthesis of other secondary metabolites

## Reactions
  Anthraniloyl-CoA => 2-Methylquinolin-4-ol. Anthraniloyl-CoA + 2 Malonyl-CoA <=> 2-Methylquinolin-4-ol + 3 CO2 + 3 CoA (R12049, EC 2.3.1.-). Catalysed by acyl carrier protein: NITINOP_0210, acpP (NITINOP_0257), NITINOP_2565.
  Phosphoenolpyruvate <=> 3-Phosphonopyruvate (R00661, EC 5.4.2.9). Catalysed by phosphoenolpyruvate phosphomutase: NITINOP_0319.
